7,8-dihydroneopterin triphosphate biosynthesis in Syntrophaceticus schinkii

Class: Cofactor biosynthesis. Proteins placed by automatic annotation (unreviewed entries).

Sub-pathway: 7,8-dihydroneopterin triphosphate from GTP
Step 1 of 1: GTP cyclohydrolase I (EC 3.5.4.16). Genes: folEA (SSCH_600015, A0A0B7MP98)
  GTP + H2O = 7,8-dihydroneopterin 3'-triphosphate + formate + H(+) [RHEA:17473]
